Fatty acid biosynthesis in Terrimesophilobacter mesophilus

Class: Lipid metabolism. Proteins placed by automatic annotation (unreviewed entries).

Member: beta-ketoacyl-[acyl-carrier-protein] synthase III (EC 2.3.1.180). Genes: fabH (E3N84_00605, A0A4R8V9I7)
  malonyl-[ACP] + acetyl-CoA + H(+) = 3-oxobutanoyl-[ACP] + CO2 + CoA [RHEA:12080]
Member: beta-ketoacyl-[acyl-carrier-protein] synthase I (EC 2.3.1.41); beta-ketoacyl-[acyl-carrier-protein] synthase II (EC 2.3.1.179). Genes: E3N84_00595 (A0A4V3I9B0)
  a fatty acyl-[ACP] + malonyl-[ACP] + H(+) = a 3-oxoacyl-[ACP] + holo-[ACP] + CO2 [RHEA:22836]
  (9Z)-hexadecenoyl-[ACP] + malonyl-[ACP] + H(+) = 3-oxo-(11Z)-octadecenoyl-[ACP] + holo-[ACP] + CO2 [RHEA:55040]
Other members. Genes: acpP (E3N84_00600, A0A4R8V7F1)
